# Protein biosynthesis > organelle machinery > plastidial ribosome biogenesis > rRNA maturation

Organism: Zea mays
Source: MapMan bin assignment (MapMan store resource 537)

Protein biosynthesis > organelle machinery > plastidial ribosome biogenesis > rRNA maturation > exoribonuclease (ERIL) (1):
- LOC100193112 (uncharacterized LOC100193112)

Protein biosynthesis > organelle machinery > plastidial ribosome biogenesis > rRNA maturation > 16S-rRNA methyltransferase (CMAL) (1):
LOC103626596

Protein biosynthesis > organelle machinery > plastidial ribosome biogenesis > rRNA maturation > endoribonuclease (SOT1) (1):
- LOC100191385 (salt-inducible protein)

Protein biosynthesis > organelle machinery > plastidial ribosome biogenesis > rRNA maturation > endoribonuclease (RNC3/4) (1):
- LOC100193763 (uncharacterized LOC100193763)

Protein biosynthesis > organelle machinery > plastidial ribosome biogenesis > rRNA maturation > endoribonuclease (YbeY) (2):
LOC103627072 LOC100280165

Protein biosynthesis > organelle machinery > plastidial ribosome biogenesis > rRNA maturation > 16S-rRNA maturation factor (RAP) (1):
- LOC103649620 (RAP)

Protein biosynthesis > organelle machinery > plastidial ribosome biogenesis > rRNA maturation > 16S-rRNA maturation factor (RBF1) (1):
LOC100282982

Protein biosynthesis > organelle machinery > plastidial ribosome biogenesis > rRNA maturation > exoribonuclease (RNase R) (1):
LOC103651024

Identifier: 17.6.2.1
Parent bin: Protein biosynthesis > organelle machinery > plastidial ribosome biogenesis
Child terms with annotated genes: Protein biosynthesis > organelle machinery > plastidial ribosome biogenesis > rRNA maturation > exoribonuclease (ERIL) (1); Protein biosynthesis > organelle machinery > plastidial ribosome biogenesis > rRNA maturation > 16S-rRNA methyltransferase (CMAL) (1); Protein biosynthesis > organelle machinery > plastidial ribosome biogenesis > rRNA maturation > endoribonuclease (SOT1) (1); Protein biosynthesis > organelle machinery > plastidial ribosome biogenesis > rRNA maturation > endoribonuclease (RNC3/4) (1); Protein biosynthesis > organelle machinery > plastidial ribosome biogenesis > rRNA maturation > endoribonuclease (YbeY) (2); Protein biosynthesis > organelle machinery > plastidial ribosome biogenesis > rRNA maturation > 16S-rRNA maturation factor (RAP) (1); Protein biosynthesis > organelle machinery > plastidial ribosome biogenesis > rRNA maturation > 16S-rRNA maturation factor (RBF1) (1); Protein biosynthesis > organelle machinery > plastidial ribosome biogenesis > rRNA maturation > exoribonuclease (RNase R) (1)
